Lysine metabolism in Gordonia amarae NBRC 15530
Subsystem of EMBL GEMs Gordonia amarae NBRC 15530, a genome-scale metabolic model of Gordonia amarae NBRC 15530. It holds 6 reactions and 7 genes.
The model file names no subsystems; reactions are grouped by the subsystem or pathway that their identifiers have in BiGG, VMH, KEGG or MetaCyc, so a group may be only a fragment of its pathway.

1. Lysine oxygenase, EC 1.13.12.2
   L-Lysine + O2 → CO2 + H+ + H2O + 5-Aminopentanamide  (cytosol)
   Genes: WP_005188674.1

2. APENTAMAH, EC 3.5.1.30
   H2O + 5-Aminopentanamide → 5-Aminopentanoate + Ammonia  (cytosol)
   Genes: WP_040515256.1

3. 5-aminopentanoate:2-oxoglutarate aminotransferase, EC 2.6.1.48
   2-Oxoglutarate + 5-Aminopentanoate ⇌ L-Glutamate + 5-Oxopentanoate  (cytosol)
   Genes: WP_005183537.1

4. Glutarate-semialdehyde:NAD+ oxidoreductase, EC 1.2.1.20
   H2O + Nicotinamide adenine dinucleotide + 5-Oxopentanoate → 2 H+ + Nicotinamide adenine dinucleotide - reduced + Glutarate  (cytosol)
   Genes: WP_005183150.1 or WP_005193408.1

5. Glutaryl-CoA synthetase, EC 6.2.1.6
   ATP + Coenzyme A + Glutarate → ADP + Phosphate + Glutaryl-CoA  (cytosol)

6. Glutaryl-CoA dehydrogenase (citosol), EC 1.3.99.7
   Flavin adenine dinucleotide oxidized + H+ + Glutaryl-CoA → Crotonoyl-CoA + CO2 + Flavin adenine dinucleotide reduced  (cytosol)
   Genes: WP_005185915.1 or WP_005190635.1

Genes: WP_040515256.1, WP_005183537.1, WP_005185915.1, WP_005190635.1, WP_005188674.1, WP_005183150.1, WP_005193408.1